Organism: Glycine max
Source: MapMan bin assignment (PLAZA 5.0)

Genes assigned to this bin (2):
- LOC100785683 (5'-3' exoribonuclease 3)
- LOC100783068 (5'-3' exoribonuclease 3)

MapMan bin: RNA processing > RNA surveillance > non-canonical RNA decapping and decay > exoribonuclease (RAT1/XRN2)
Identifier: 16.4.3.2
Parent bin: RNA processing > RNA surveillance > non-canonical RNA decapping and decay
